# Cell cycle > interphase > DNA replication > preinitiation > MCM replicative DNA helicase complex

Organism: Cyanidioschyzon merolae
Source: MapMan bin assignment (Mercator4 X4, Ensembl Plants 39)

Cell cycle > interphase > DNA replication > preinitiation > MCM replicative DNA helicase complex > MCM2 component (1):
CYME_CMD025C

Cell cycle > interphase > DNA replication > preinitiation > MCM replicative DNA helicase complex > MCM4 component (1):
CYME_CMP356C

Cell cycle > interphase > DNA replication > preinitiation > MCM replicative DNA helicase complex > MCM6 component (1):
- CYME_CMJ261C (DNA replication licensing factor MCM6)

Cell cycle > interphase > DNA replication > preinitiation > MCM replicative DNA helicase complex > MCM7 component (1):
CYME_CMR234C

Cell cycle > interphase > DNA replication > preinitiation > MCM replicative DNA helicase complex > ETG1 associated component (1):
CYME_CMI288C

Identifier: 13.2.2.1.2
Parent bin: Cell cycle > interphase > DNA replication > preinitiation
Child terms with annotated genes: Cell cycle > interphase > DNA replication > preinitiation > MCM replicative DNA helicase complex > MCM2 component (1); Cell cycle > interphase > DNA replication > preinitiation > MCM replicative DNA helicase complex > MCM4 component (1); Cell cycle > interphase > DNA replication > preinitiation > MCM replicative DNA helicase complex > MCM6 component (1); Cell cycle > interphase > DNA replication > preinitiation > MCM replicative DNA helicase complex > MCM7 component (1); Cell cycle > interphase > DNA replication > preinitiation > MCM replicative DNA helicase complex > ETG1 associated component (1)
